Pathway: Pyrimidine metabolism - Chloroherpeton thalassium
KEGG pathway cts00240
Organism: Chloroherpeton thalassium (Prokaryotes > Bacteria > Chlorobiota > Chloroherpeton)
The steps and any description are KEGG's general ones. This genome's genes are matched to them by orthology.
Class: Metabolism > Nucleotide metabolism

Pyrimidine ribonucleotide biosynthesis, UMP => UDP/UTP,CDP/CTP (module M00052, complete in this genome)
Step 1: UMP <=> UDP. ATP + UMP <=> ADP + UDP (R00158, EC 2.7.4.22). Catalysed by uridylate kinase: Ctha_0527.
Step 2: UDP <=> UTP. ATP + UDP <=> ADP + UTP (R00156, EC 2.7.4.6). Catalysed by nucleoside-diphosphate kinase: Ctha_1445.
Step 3: UTP => CTP. ATP + UTP + Ammonia <=> ADP + Orthophosphate + CTP (R00571, EC 6.3.4.2). Catalysed by CTP synthase: Ctha_0764. Alternatively: ATP + UTP + L-Glutamine + H2O <=> ADP + Orthophosphate + CTP + L-Glutamate (R00573, EC 6.3.4.2). Catalysed by CTP synthase: Ctha_0764.
Step 4: CTP <=> CDP. ATP + CDP <=> ADP + CTP (R00570, EC 2.7.4.6). Catalysed by nucleoside-diphosphate kinase: Ctha_1445.

De novo pyrimidine biosynthesis, glutamine (+ PRPP) => UMP (module M00051, partly present)
Step 1: L-Glutamine => Carbamoyl phosphate. 2 ATP + L-Glutamine + HCO3- + H2O <=> 2 ADP + Orthophosphate + L-Glutamate + Carbamoyl phosphate (R00575, EC 6.3.5.5). Catalysed by carbamoyl-phosphate synthase large subunit: Ctha_1402, Ctha_1498, Ctha_1895; carbamoyl-phosphate synthase small subunit: Ctha_1144.
Step 2: Carbamoyl phosphate => N-Carbamoyl-L-aspartate. Carbamoyl phosphate + L-Aspartate <=> Orthophosphate + N-Carbamoyl-L-aspartate (R01397, EC 2.1.3.2). Catalysed by aspartate carbamoyltransferase catalytic subunit: Ctha_2176.
Step 3: N-Carbamoyl-L-aspartate <=> (S)-Dihydroorotate. (S)-Dihydroorotate + H2O <=> N-Carbamoyl-L-aspartate (R01993, EC 3.5.2.3). Catalysed by dihydroorotase: Ctha_1301.
Step 4: (S)-Dihydroorotate <=> Orotate. (S)-Dihydroorotate + Fumarate <=> Orotate + Succinate (R01867, EC 1.3.98.1). Catalysed by dihydroorotate dehydrogenase (fumarate): Ctha_0742. Alternatively: (S)-Dihydroorotate + NAD+ <=> Orotate + H+ + NADH (R01869, EC 1.3.1.14). Catalysed by dihydroorotate dehydrogenase electron transfer subunit: Ctha_0295; dihydroorotate dehydrogenase (NAD+) catalytic subunit: Ctha_0734.
Step 5: Orotate + 5-Phospho-alpha-D-ribose 1-diphosphate <=> Orotidine 5'-phosphate. Orotidine 5'-phosphate + Diphosphate <=> Orotate + 5-Phospho-alpha-D-ribose 1-diphosphate (R01870, EC 2.4.2.10). Catalysed by orotate phosphoribosyltransferase: Ctha_1129.
Step 6: Orotidine 5'-phosphate => UMP. Orotidine 5'-phosphate <=> UMP + CO2 (R00965, EC 4.1.1.23). Catalysed by orotidine-5'-phosphate decarboxylase: Ctha_0543.

Pyrimidine deoxyribonucleotide biosynthesis, UDP => dTTP (module M00938, partly present)
Step 1: UDP => dUDP. dUDP + Thioredoxin disulfide + H2O <=> Thioredoxin + UDP (R02018, EC 1.17.4.1). Catalysed by ribonucleoside-diphosphate reductase alpha chain: Ctha_1064.
Step 2: dUDP <=> dUTP. ATP + dUDP <=> ADP + dUTP (R02331, EC 2.7.4.6). Catalysed by nucleoside-diphosphate kinase: Ctha_1445.
Step 3: dUTP => dUMP. dUTP + H2O <=> dUMP + Diphosphate (R02100, EC 3.6.1.23). Catalysed by dUTP diphosphatase: Ctha_0713.
Step 4: dUMP => dTMP. 5,10-Methylenetetrahydrofolate + dUMP + NADPH + H+ <=> Tetrahydrofolate + dTMP + NADP+ (R06613, EC 2.1.1.148). Catalysed by thymidylate synthase (FAD): Ctha_1238.
Step 5: dTMP => dTDP. ATP + dTMP <=> ADP + dTDP (R02094, EC 2.7.4.9). Catalysed by dTMP kinase: Ctha_2477.
Step 6: dTDP <=> dTTP. ATP + dTDP <=> ADP + dTTP (R02093, EC 2.7.4.6). Catalysed by nucleoside-diphosphate kinase: Ctha_1445.

Deoxyribonucleotide biosynthesis, ADP/GDP/CDP/UDP => dATP/dGTP/dCTP/dUTP (module M00053, partly present)
Step 1: ADP => dADP. dADP + Thioredoxin disulfide + H2O <=> Thioredoxin + ADP (R02017, EC 1.17.4.1). Catalysed by ribonucleoside-diphosphate reductase alpha chain: Ctha_1064.
Step 2: dADP => dATP. ATP + dADP <=> ADP + dATP (R01137, EC 2.7.4.6). Catalysed by nucleoside-diphosphate kinase: Ctha_1445.
Step 3: New starting compound: GDP => dGDP. dGDP + Thioredoxin disulfide + H2O <=> GDP + Thioredoxin (R02019, EC 1.17.4.1). Catalysed by ribonucleoside-diphosphate reductase alpha chain: Ctha_1064.
Step 4: dGDP => dGTP. ATP + dGDP <=> ADP + dGTP (R01857, EC 2.7.4.6). Catalysed by nucleoside-diphosphate kinase: Ctha_1445.
Step 5: New starting compound: CDP => dCDP. dCDP + Thioredoxin disulfide + H2O <=> Thioredoxin + CDP (R02024, EC 1.17.4.1). Catalysed by ribonucleoside-diphosphate reductase alpha chain: Ctha_1064.
Step 6: dCDP <=> dCTP. ATP + dCDP <=> ADP + dCTP (R02326, EC 2.7.4.6). Catalysed by nucleoside-diphosphate kinase: Ctha_1445.
Step 7: New starting compound: UDP => dUDP. Reaction R02018 (Ctha_1064), as in step 1 of module M00938.
Step 8: dUDP <=> dUTP. Reaction R02331 (Ctha_1445), as in step 2 of module M00938.

Further reactions
* Uracil => UMP. UMP + Diphosphate <=> Uracil + 5-Phospho-alpha-D-ribose 1-diphosphate (R00966, EC 2.4.2.9). Catalysed by uracil phosphoribosyltransferase: Ctha_2432.
* UMP => Uridine. UMP + H2O <=> Uridine + Orthophosphate (R00963, EC 3.1.3.5). Catalysed by 5'/3'-nucleotidase: Ctha_1140; 2',3'-cyclic-nucleotide 2'-phosphodiesterase / 3'-nucleotidase / 5'-nucleotidase: Ctha_0342.
* Uridine <=> Uracil. Uridine + Orthophosphate <=> Uracil + alpha-D-Ribose 1-phosphate (R01876, EC 2.4.2.2). Catalysed by pyrimidine-nucleoside phosphorylase: Ctha_0612.
* dUMP => dUDP. ATP + dUMP <=> ADP + dUDP (R02098, EC 2.7.4.9). Catalysed by dTMP kinase: Ctha_2477.
* dUMP => Deoxyuridine. dUMP + H2O <=> Deoxyuridine + Orthophosphate (R02102, EC 3.1.3.5). Catalysed by 5'/3'-nucleotidase: Ctha_1140; 2',3'-cyclic-nucleotide 2'-phosphodiesterase / 3'-nucleotidase / 5'-nucleotidase: Ctha_0342.
* Deoxyuridine => dUMP. ATP + Deoxyuridine <=> ADP + dUMP (R02099, EC 2.7.1.21). Catalysed by thymidine kinase: Ctha_2313.
* Deoxyuridine <=> Uracil. Deoxyuridine + Orthophosphate <=> Uracil + 2-Deoxy-D-ribose 1-phosphate (R02484, EC 2.4.2.2). Catalysed by pyrimidine-nucleoside phosphorylase: Ctha_0612.
* dTMP => Thymidine. dTMP + H2O <=> Thymidine + Orthophosphate (R01569, EC 3.1.3.5). Catalysed by 5'/3'-nucleotidase: Ctha_1140; 2',3'-cyclic-nucleotide 2'-phosphodiesterase / 3'-nucleotidase / 5'-nucleotidase: Ctha_0342.
* Thymidine => dTMP. ATP + Thymidine <=> ADP + dTMP (R01567, EC 2.7.1.21). Catalysed by thymidine kinase: Ctha_2313.
* Thymidine <=> Thymine + 2-Deoxy-D-ribose 1-phosphate. Thymidine + Orthophosphate <=> Thymine + 2-Deoxy-D-ribose 1-phosphate (R01570, EC 2.4.2.2). Catalysed by pyrimidine-nucleoside phosphorylase: Ctha_0612.
* dTTP => dTMP. dTTP + H2O <=> dTMP + Diphosphate (R11323, EC 3.6.1.-). Catalysed by nucleoside triphosphate pyrophosphatase: Ctha_1934.
* UTP => UMP. UTP + H2O <=> UMP + Diphosphate (R00662, EC 3.6.1.-). Catalysed by nucleoside triphosphate pyrophosphatase: Ctha_1934.
* UTP => dUTP. UTP + Formate <=> dUTP + CO2 + H2O (R11635, EC 1.1.98.6). Catalysed by ribonucleoside-triphosphate reductase (formate): Ctha_0685.
* CTP => CMP. CTP + H2O <=> CMP + Diphosphate (R00515, EC 3.6.1.-). Catalysed by nucleoside triphosphate pyrophosphatase: Ctha_1934.
* Cytosine <=> Cytidine. Cytidine + Orthophosphate <=> Cytosine + alpha-D-Ribose 1-phosphate (R02296, EC 2.4.2.2). Catalysed by pyrimidine-nucleoside phosphorylase: Ctha_0612.
* CMP => Cytidine. CMP + H2O <=> Cytidine + Orthophosphate (R00511, EC 3.1.3.5). Catalysed by 5'/3'-nucleotidase: Ctha_1140; 2',3'-cyclic-nucleotide 2'-phosphodiesterase / 3'-nucleotidase / 5'-nucleotidase: Ctha_0342.
* CMP <=> CDP. ATP + CMP <=> ADP + CDP (R00512, EC 2.7.4.25). Catalysed by CMP/dCMP kinase: Ctha_0113.
* dCMP => dUMP. dCMP + H2O <=> dUMP + Ammonia (R01663, EC 3.5.4.12). Catalysed by dCMP deaminase: Ctha_2080.
* dCMP => Deoxycytidine. dCMP + H2O <=> Deoxycytidine + Orthophosphate (R01664, EC 3.1.3.5). Catalysed by 5'/3'-nucleotidase: Ctha_1140; 2',3'-cyclic-nucleotide 2'-phosphodiesterase / 3'-nucleotidase / 5'-nucleotidase: Ctha_0342.
* dCMP <=> dCDP. ATP + dCMP <=> ADP + dCDP (R01665, EC 2.7.4.25). Catalysed by CMP/dCMP kinase: Ctha_0113.
* 2'-Deoxy-5-hydroxymethylcytidine-5'-diphosphate => 2'-Deoxy-5-hydroxymethylcytidine-5'-triphosphate. 2'-Deoxy-5-hydroxymethylcytidine-5'-diphosphate + ATP <=> 2'-Deoxy-5-hydroxymethylcytidine-5'-triphosphate + ADP (R00139, EC 2.7.4.6). Catalysed by nucleoside-diphosphate kinase: Ctha_1445.
* Deoxycytidine => Deoxyuridine. Deoxycytidine + H2O <=> Deoxyuridine + Ammonia (R02485, EC 3.5.4.5). Catalysed by cytidine deaminase: Ctha_2314.
* Cytidine => Uridine. Cytidine + H2O <=> Uridine + Ammonia (R01878, EC 3.5.4.5). Catalysed by cytidine deaminase: Ctha_2314.
* CTP => dCTP. CTP + Formate <=> dCTP + CO2 + H2O (R11636, EC 1.1.98.6). Catalysed by ribonucleoside-triphosphate reductase (formate): Ctha_0685.
* 2',3'-Cyclic UMP => 3'-UMP. 2',3'-Cyclic UMP + H2O <=> 3'-UMP (R03538, EC 3.1.4.16). Catalysed by 2',3'-cyclic-nucleotide 2'-phosphodiesterase / 3'-nucleotidase / 5'-nucleotidase: Ctha_0342; 2',3'-cyclic-nucleotide 2'-phosphodiesterase: Ctha_0815.
* 3'-UMP => Uridine. 3'-UMP + H2O <=> Uridine + Orthophosphate (R01877, EC 3.1.3.6). Catalysed by 5'/3'-nucleotidase: Ctha_1140; 2',3'-cyclic-nucleotide 2'-phosphodiesterase / 3'-nucleotidase / 5'-nucleotidase: Ctha_0342.
* 2',3'-Cyclic CMP => 3'-CMP. 2',3'-Cyclic CMP + H2O <=> 3'-CMP (R03929, EC 3.1.4.16). Catalysed by 2',3'-cyclic-nucleotide 2'-phosphodiesterase / 3'-nucleotidase / 5'-nucleotidase: Ctha_0342; 2',3'-cyclic-nucleotide 2'-phosphodiesterase: Ctha_0815.
* 3'-CMP => Cytidine. 3'-CMP + H2O <=> Cytidine + Orthophosphate (R02370, EC 3.1.3.6). Catalysed by 5'/3'-nucleotidase: Ctha_1140; 2',3'-cyclic-nucleotide 2'-phosphodiesterase / 3'-nucleotidase / 5'-nucleotidase: Ctha_0342.

Modules complete in this genome
* Pyrimidine ribonucleotide biosynthesis, UMP => UDP/UTP,CDP/CTP (M00052)
